# Cell cycle organisation > mitosis and meiosis > chromatin condensation > condensin I complex

Organism: Helianthus annuus
Source: MapMan bin assignment (PLAZA 5.0)

Cell cycle organisation > mitosis and meiosis > chromatin condensation > condensin I complex > component CAP-D2A (1):
HanXRQChr06g0176911

Cell cycle organisation > mitosis and meiosis > chromatin condensation > condensin I complex > component CAP-H (1):
- HanXRQChr04g0126971

Identifier: 13.3.1.2
Parent bin: Cell cycle organisation > mitosis and meiosis > chromatin condensation
Child terms with annotated genes: Cell cycle organisation > mitosis and meiosis > chromatin condensation > condensin I complex > component CAP-D2A (1); Cell cycle organisation > mitosis and meiosis > chromatin condensation > condensin I complex > component CAP-H (1)
